Organism: Sulfuricaulis limicola. Proteins placed by automatic annotation (unreviewed entries).

Sub-pathway: L-methionine from S-methyl-5-thio-alpha-D-ribose 1-phosphate
Step 1 of 6: S-methyl-5-thioribose-1-phosphate isomerase (EC 5.3.1.23). Genes: mtnA (SCL_1175, A0A1B4XFA1)
  5-(methylsulfanyl)-alpha-D-ribose 1-phosphate = 5-(methylsulfanyl)-D-ribulose 1-phosphate [RHEA:19989]
  5-deoxy-alpha-D-ribose 1-phosphate = 5-deoxy-D-ribulose 1-phosphate [RHEA:61296]
Step 2 of 6: methylthioribulose 1-phosphate dehydratase (EC 4.2.1.109). Genes: mtnB (SCL_2728, A0A1B4XJL9)
  5-(methylsulfanyl)-D-ribulose 1-phosphate = 5-methylsulfanyl-2,3-dioxopentyl phosphate + H2O [RHEA:15549]
Step 3 of 6: acireductone synthase (EC 3.1.3.77). Genes: mtnC (SCL_0168, A0A1B4XCH8)
  5-methylsulfanyl-2,3-dioxopentyl phosphate + H2O = 1,2-dihydroxy-5-(methylsulfanyl)pent-1-en-3-one + phosphate [RHEA:21700]
Step 5 of 6: acireductone dioxygenase (Fe(2+)-requiring) (EC 1.13.11.54); acireductone dioxygenase (Ni(2+)-requiring) (EC 1.13.11.53). Genes: mtnD (SCL_2744, A0A1B4XJQ1)
  1,2-dihydroxy-5-(methylsulfanyl)pent-1-en-3-one + O2 = 4-methylsulfanyl-2-oxobutanoate + formate + 2 H(+) [RHEA:24504]
  1,2-dihydroxy-5-(methylsulfanyl)pent-1-en-3-one + O2 = 3-(methylsulfanyl)propanoate + CO + formate + 2 H(+) [RHEA:14161]

Pathway: L-methionine biosynthesis via salvage pathway (amino-acid biosynthesis) in Sulfuricaulis limicola.
